Glutamate metabolism in Hyphomicrobium sulfonivorans WDL6
Subsystem of EMBL GEMs Hyphomicrobium sulfonivorans WDL6, a genome-scale metabolic model of Hyphomicrobium sulfonivorans WDL6. It holds 4 reactions and 6 genes.
The model file names no subsystems; reactions are grouped by the subsystem or pathway that their identifiers have in BiGG, VMH, KEGG or MetaCyc, so a group may be only a fragment of its pathway.

1. Glutamine synthetase, EC 6.3.1.2
   ATP + L-Glutamate + Ammonium -> ADP + L-Glutamine + H+ + Phosphate  (cytosol)
   Genes: WP_068463373.1 or WP_068464295.1

2. Glutamate synthase (NADPH), EC 1.4.1.13
   2-Oxoglutarate + L-Glutamine + H+ + NADPH -> 2 L-Glutamate + NADP+  (cytosol)
   Genes: WP_068459394.1 and WP_068459396.1

3. Glutamate Decarboxylase, EC 4.1.1.15
   L-Glutamate + H+ -> 4-Aminobutanoate + CO2  (cytosol)
   Genes: WP_068461116.1

4. Glutamate dehydrogenase (NADP), EC 1.4.1.4
   L-Glutamate + H2O + NADP+ <-> 2-Oxoglutarate + H+ + NADPH + Ammonium  (cytosol)
   Genes: WP_068463137.1